EMBL GEMs Belnapia moabensis DSM 16746: Glycerophospholipid metabolism
Organism: Belnapia moabensis DSM 16746
121 reactions and 22 genes.
The model file names no subsystems; reactions are grouped by the subsystem or pathway that their identifiers have in BiGG, VMH, KEGG or MetaCyc, so a group may be only a fragment of its pathway.

- Dodecanoyl-ACP (n-C12:0ACP) + H+ + Phosphate → Acyl carrier protein + Dodecanoly-phosphate (n-C12:0) in the cytosol. Acyl-(acyl carrier protein):phosphate acyltransferase (C12:0), encoded by WP_043341470.1 or (WP_043338033.1 and WP_043341470.1).
- Dodecanoly-phosphate (n-C12:0) + Glycerol 3-phosphate → 1-dodecanoyl-sn-glycerol 3-phosphate + H+ + Phosphate in the cytosol. Acyl-phosphate:glycerol-3-phosphate acyltransferase (C12:0), encoded by WP_043334994.1.
- 1-dodecanoyl-sn-glycerol 3-phosphate + Dodecanoyl-ACP (n-C12:0ACP) → Acyl carrier protein + 1,2-didodecanoyl-sn-glycerol 3-phosphate in the cytosol. 1-tetradecanoyl-sn-glycerol 3-phosphate O-acyltransferase (n-C12:0) (EC 2.3.1.51), encoded by WP_043334704.1.
- CTP + H+ + 1,2-didodecanoyl-sn-glycerol 3-phosphate → CDP-1,2-didodecanoylglycerol + Diphosphate in the cytosol. CDP-diacylglycerol synthetase (n-C12:0) (EC 2.7.7.41), encoded by WP_043340125.1 or WP_084112251.1.
- CDP-1,2-didodecanoylglycerol + Glycerol 3-phosphate → CMP + H+ + Phosphatidylglycerophosphate (didodecanoyl, n-C12:0) in the cytosol. Phosphatidylglycerol synthase (n-C12:0) (EC 2.7.8.5), encoded by WP_043335926.1 or WP_084112459.1.
- H2O + Phosphatidylglycerophosphate (didodecanoyl, n-C12:0) → Phosphatidylglycerol (didodecanoyl, n-C12:0) + Phosphate in the cytosol. Phosphatidylglycerol phosphate phosphatase (n-C14:0) (EC 3.1.3.27), encoded by WP_043340746.1.
- Dodecanoly-phosphate (n-C12:0) + H2O → Dodecanoate (n-C12:0) + 2 H+ + Phosphate in the cytosol. Acylphosphatase (C12:0), encoded by WP_043337638.1.
- 2-Acyl-sn-glycero-3-phosphoethanolamine (n-C12:0) + ATP + Dodecanoate (n-C12:0) → AMP + Phosphatidylethanolamine (didodecanoyl, n-C12:0) + Diphosphate in the cytosol. 2-acyl-glycerophospho-ethanolamine acyltransferase (n-C12:0), encoded by WP_043340126.1 or WP_043340269.1.
- H+ + Myristoyl-ACP (n-C14:0ACP) + Phosphate → Acyl carrier protein + Tetradecanoyl-phosphate (n-C14:0) in the cytosol. Acyl-(acyl carrier protein):phosphate acyltransferase (C14:0), encoded by WP_043341470.1 or (WP_043338033.1 and WP_043341470.1).
- Glycerol 3-phosphate + Tetradecanoyl-phosphate (n-C14:0) → 1-tetradecanoyl-sn-glycerol 3-phosphate + H+ + Phosphate in the cytosol. Acyl-phosphate:glycerol-3-phosphate acyltransferase (C14:0), encoded by WP_043334994.1.
- 1-tetradecanoyl-sn-glycerol 3-phosphate + Myristoyl-ACP (n-C14:0ACP) → Acyl carrier protein + 1,2-ditetradecanoyl-sn-glycerol 3-phosphate in the cytosol. 1-tetradecanoyl-sn-glycerol 3-phosphate O-acyltransferase (n-C14:0) (EC 2.3.1.51), encoded by WP_043334704.1.
- CTP + H+ + 1,2-ditetradecanoyl-sn-glycerol 3-phosphate → CDP-1,2-ditetradecanoylglycerol + Diphosphate in the cytosol. CDP-diacylglycerol synthetase (n-C14:0) (EC 2.7.7.41), encoded by WP_043340125.1 or WP_084112251.1.
- CDP-1,2-ditetradecanoylglycerol + Glycerol 3-phosphate → CMP + H+ + Phosphatidylglycerophosphate (ditetradecanoyl, n-C14:0) in the cytosol. Phosphatidylglycerol synthase (n-C14:0), encoded by WP_043335926.1 or WP_084112459.1.
- H2O + Phosphatidylglycerophosphate (ditetradecanoyl, n-C14:0) → Phosphatidylglycerol (ditetradecanoyl, n-C14:0) + Phosphate in the cytosol. Phosphatidylglycerol phosphate phosphatase (n-C14:0), encoded by WP_043340746.1.
- H2O + 1,2-ditetradecanoyl-sn-glycerol 3-phosphate → 1,2-Diacyl-sn-glycerol (ditetradecanoyl, n-C14:0) + Phosphate in the cytosol. Phosphatidate phosphatase (n-C14:0), no gene assigned.
- 1,2-Diacyl-sn-glycerol (ditetradecanoyl, n-C14:0) + ATP → ADP + H+ + 1,2-ditetradecanoyl-sn-glycerol 3-phosphate in the cytosol. Diacylglycerol kinase (n-C14:0), encoded by WP_052389238.1.
- H2O + Tetradecanoyl-phosphate (n-C14:0) → 2 H+ + Phosphate + Tetradecanoate (n-C14:0) in the cytosol. Acylphosphatase (C14:0), encoded by WP_043337638.1.
- 2-Acyl-sn-glycero-3-phosphoethanolamine (n-C14:0) + ATP + Tetradecanoate (n-C14:0) → AMP + Phosphatidylethanolamine (ditetradecanoyl, n-C14:0) + Diphosphate in the cytosol. 2-acyl-glycerophospho-ethanolamine acyltransferase (n-C14:0), encoded by WP_043340126.1 or WP_043340269.1.
- H+ + Phosphate + Cis-tetradec-7-enoyl-[acyl-carrier protein] (n-C14:1) → Acyl carrier protein + Tetradecanoyl-phosphate (n-C14:1) in the cytosol. Acyl-(acyl carrier protein):phosphate acyltransferase (C14:1), encoded by WP_043341470.1 or (WP_043338033.1 and WP_043341470.1).
- Glycerol 3-phosphate + Tetradecanoyl-phosphate (n-C14:1) → 1-tetradec-7-enoyl-sn-glycerol 3-phosphate + H+ + Phosphate in the cytosol. Acyl-phosphate:glycerol-3-phosphate acyltransferase (C14:1), encoded by WP_043334994.1.
- 1-tetradec-7-enoyl-sn-glycerol 3-phosphate + Cis-tetradec-7-enoyl-[acyl-carrier protein] (n-C14:1) → Acyl carrier protein + 1,2-ditetradec-7-enoyl-sn-glycerol 3-phosphate in the cytosol. 1-tetradec-7-enoyl-sn-glycerol 3-phosphate O-acyltransferase (n-C14:1) (EC 2.3.1.51), encoded by WP_043334704.1.
- CTP + H+ + 1,2-ditetradec-7-enoyl-sn-glycerol 3-phosphate → CDP-1,2-ditetradec-7-enoylglycerol + Diphosphate in the cytosol. CDP-diacylglycerol synthetase (n-C14:1) (EC 2.7.7.41), encoded by WP_043340125.1 or WP_084112251.1.
- CDP-1,2-ditetradec-7-enoylglycerol + Glycerol 3-phosphate → CMP + H+ + Phosphatidylglycerophosphate (ditetradec-7-enoyl, n-C14:1) in the cytosol. Phosphatidylglycerol synthase (n-C14:1), encoded by WP_043335926.1 or WP_084112459.1.
- H2O + Phosphatidylglycerophosphate (ditetradec-7-enoyl, n-C14:1) → Phosphatidylglycerol (ditetradec-7-enoyl, n-C14:1) + Phosphate in the cytosol. Phosphatidylglycerol phosphate phosphatase (n-C14:1), encoded by WP_043340746.1.
- H2O + Tetradecanoyl-phosphate (n-C14:1) → 2 H+ + Phosphate + Tetradecenoate (n-C14:1) in the cytosol. Acylphosphatase (C14:1), encoded by WP_043337638.1.
- 2-Acyl-sn-glycero-3-phosphoethanolamine (n-C14:1) + ATP + Tetradecenoate (n-C14:1) → AMP + Phosphatidylethanolamine (ditetradec-7-enoyl, n-C14:1) + Diphosphate in the cytosol. 2-acyl-glycerophospho-ethanolamine acyltransferase (n-C14:1), encoded by WP_043340126.1 or WP_043340269.1.
- H+ + Palmitoyl-ACP (n-C16:0ACP) + Phosphate → Acyl carrier protein + Hexadecanoyl-phosphate (n-C16:0) in the cytosol. Acyl-(acyl carrier protein):phosphate acyltransferase (C16:0), encoded by WP_043341470.1 or (WP_043338033.1 and WP_043341470.1).
- Glycerol 3-phosphate + Hexadecanoyl-phosphate (n-C16:0) → 1-hexadecanoyl-sn-glycerol 3-phosphate + H+ + Phosphate in the cytosol. Acyl-phosphate:glycerol-3-phosphate acyltransferase (C16:0), encoded by WP_043334994.1.
- 1-hexadecanoyl-sn-glycerol 3-phosphate + Palmitoyl-ACP (n-C16:0ACP) → Acyl carrier protein + 1,2-dihexadecanoyl-sn-glycerol 3-phosphate in the cytosol. 1-hexadecanoyl-sn-glycerol 3-phosphate O-acyltransferase (n-C16:0) (EC 2.3.1.51), encoded by WP_043334704.1 or WP_043340269.1.
- CTP + H+ + 1,2-dihexadecanoyl-sn-glycerol 3-phosphate → CDP-1,2-dihexadecanoylglycerol + Diphosphate in the cytosol. CDP-diacylglycerol synthetase (n-C16:0) (EC 2.7.7.41), encoded by WP_043340125.1 or WP_084112251.1.
- CDP-1,2-dihexadecanoylglycerol + Glycerol 3-phosphate → CMP + H+ + Phosphatidylglycerophosphate (dihexadecanoyl, n-C16:0) in the cytosol. Phosphatidylglycerol synthase (n-C16:0) (EC 2.7.8.5), encoded by WP_043335926.1 or WP_084112459.1.
- H2O + Phosphatidylglycerophosphate (dihexadecanoyl, n-C16:0) → Phosphatidylglycerol (dihexadecanoyl, n-C16:0) + Phosphate in the cytosol. Phosphatidylglycerol phosphate phosphatase (n-C16:0) (EC 3.1.3.27), encoded by WP_043340746.1.
- CDP-1,2-dihexadecanoylglycerol + L-Serine → CMP + H+ + Phosphatidylserine (dihexadecanoyl, n-C16:0) in the cytosol. Phosphatidylserine syntase (n-C16:0) (EC 2.7.8.8), encoded by WP_084112524.1.
- H+ + Phosphatidylserine (dihexadecanoyl, n-C16:0) → CO2 + Phosphatidylethanolamine (dihexadecanoyl, n-C16:0) in the cytosol. Phosphatidylserine decarboxylase (n-C16:0) (EC 4.1.1.65), encoded by WP_043339132.1.
- H2O + 1,2-dihexadecanoyl-sn-glycerol 3-phosphate → 1,2-Diacyl-sn-glycerol (dihexadecanoyl, n-C16:0) + Phosphate in the cytosol. Phosphatidate phosphatase (n-C16:0) (EC 3.1.3.4), no gene assigned.
- 1,2-Diacyl-sn-glycerol (dihexadecanoyl, n-C16:0) + ATP → ADP + H+ + 1,2-dihexadecanoyl-sn-glycerol 3-phosphate in the cytosol. Diacylglycerol kinase (n-C16:0) (EC 2.7.1.107), encoded by WP_052389238.1.
- H2O + Hexadecanoyl-phosphate (n-C16:0) → 2 H+ + Hexadecanoate (n-C16:0) + Phosphate in the cytosol. Acylphosphatase (C16:0), encoded by WP_043337638.1.
- H+ + Cis-hexadec-9-enoyl-[acyl-carrier protein] (n-C16:1) + Phosphate → Acyl carrier protein + Hexadecanoyl-phosphate (n-C16:1) in the cytosol. Acyl-(acyl carrier protein):phosphate acyltransferase (C16:1), encoded by WP_043341470.1 or (WP_043338033.1 and WP_043341470.1).
- Glycerol 3-phosphate + Hexadecanoyl-phosphate (n-C16:1) → 1-hexadec-9-enoyl-sn-glycerol 3-phosphate + H+ + Phosphate in the cytosol. Acyl-phosphate:glycerol-3-phosphate acyltransferase (C16:1), encoded by WP_043334994.1.
- 1-hexadec-9-enoyl-sn-glycerol 3-phosphate + Cis-hexadec-9-enoyl-[acyl-carrier protein] (n-C16:1) → Acyl carrier protein + 1,2-dihexadec-9-enoyl-sn-glycerol 3-phosphate in the cytosol. 1-hexadec-7-enoyl-sn-glycerol 3-phosphate O-acyltransferase (n-C16:1) (EC 2.3.1.51), encoded by WP_043334704.1.
- CTP + H+ + 1,2-dihexadec-9-enoyl-sn-glycerol 3-phosphate → CDP-1,2-dihexadec-9-enoylglycerol + Diphosphate in the cytosol. CDP-diacylglycerol synthetase (n-C16:1) (EC 2.7.7.41), encoded by WP_043340125.1 or WP_084112251.1.
- CDP-1,2-dihexadec-9-enoylglycerol + Glycerol 3-phosphate → CMP + H+ + Phosphatidylglycerophosphate (dihexadec-9-enoyl, n-C16:1) in the cytosol. Phosphatidylglycerol synthase (n-C16:1) (EC 2.7.8.5), encoded by WP_043335926.1 or WP_084112459.1.
- H2O + Phosphatidylglycerophosphate (dihexadec-9-enoyl, n-C16:1) → Phosphatidylglycerol (dihexadec-9-enoyl, n-C16:1) + Phosphate in the cytosol. Phosphatidylglycerol phosphate phosphatase (n-C16:1) (EC 3.1.3.27), encoded by WP_043340746.1.
- H2O + 1,2-dihexadec-9-enoyl-sn-glycerol 3-phosphate → 1,2-Diacyl-sn-glycerol (dihexadec-9-enoyl, n-C16:1) + Phosphate in the cytosol. Phosphatidate phosphatase (n-C16:1), no gene assigned.
- 1,2-Diacyl-sn-glycerol (dihexadec-9-enoyl, n-C16:1) + ATP → ADP + H+ + 1,2-dihexadec-9-enoyl-sn-glycerol 3-phosphate in the cytosol. Diacylglycerol kinase (n-C16:1), encoded by WP_052389238.1.
- H2O + Hexadecanoyl-phosphate (n-C16:1) → 2 H+ + Hexadecenoate (n-C16:1) + Phosphate in the cytosol. Acylphosphatase (C16:1), encoded by WP_043337638.1.
- 2-Acyl-sn-glycero-3-phosphoethanolamine (n-C16:1) + ATP + Hexadecenoate (n-C16:1) → AMP + Phosphatidylethanolamine (dihexadec-9enoyl, n-C16:1) + Diphosphate in the cytosol. 2-acyl-glycerophospho-ethanolamine acyltransferase (n-C16:1), encoded by WP_043340126.1 or WP_043340269.1.
- H+ + Octadecanoyl-ACP (n-C18:0ACP) + Phosphate → Acyl carrier protein + Octadecanoyl-phosphate (n-C18:0) in the cytosol. Acyl-(acyl carrier protein):phosphate acyltransferase (C18:0), encoded by WP_043341470.1 or (WP_043338033.1 and WP_043341470.1).
- Glycerol 3-phosphate + Octadecanoyl-phosphate (n-C18:0) → 1-octadecanoyl-sn-glycerol 3-phosphate + H+ + Phosphate in the cytosol. Acyl-phosphate:glycerol-3-phosphate acyltransferase (C18:0), encoded by WP_043334994.1.
- 1-octadecanoyl-sn-glycerol 3-phosphate + Octadecanoyl-ACP (n-C18:0ACP) → Acyl carrier protein + 1,2-dioctadecanoyl-sn-glycerol 3-phosphate in the cytosol. 1-octadecanoyl-sn-glycerol 3-phosphate O-acyltransferase (n-C18:0) (EC 2.3.1.51), encoded by WP_043334704.1.
- CTP + H+ + 1,2-dioctadecanoyl-sn-glycerol 3-phosphate → CDP-1,2-dioctadecanoylglycerol + Diphosphate in the cytosol. CDP-diacylglycerol synthetase (n-C18:0) (EC 2.7.7.41), encoded by WP_043340125.1 or WP_084112251.1.
- CDP-1,2-dioctadecanoylglycerol + Glycerol 3-phosphate → CMP + H+ + Phosphatidylglycerophosphate (dioctadecanoyl, n-C18:0) in the cytosol. Phosphatidylglycerol synthase (n-C18:0) (EC 2.7.8.5), encoded by WP_043335926.1 or WP_084112459.1.
- H2O + Phosphatidylglycerophosphate (dioctadecanoyl, n-C18:0) → Phosphatidylglycerol (dioctadecanoyl, n-C18:0) + Phosphate in the cytosol. Phosphatidylglycerol phosphate phosphatase (n-C18:0) (EC 3.1.3.27), encoded by WP_043340746.1.
- CDP-1,2-dioctadecanoylglycerol + L-Serine → CMP + H+ + Phosphatidylserine (dioctadecanoyl, n-C18:0) in the cytosol. Phosphatidylserine syntase (n-C18:0) (EC 2.7.8.8), encoded by WP_084112524.1.
- H+ + Phosphatidylserine (dioctadecanoyl, n-C18:0) → CO2 + Phosphatidylethanolamine (dioctadecanoyl, n-C18:0) in the cytosol. Phosphatidylserine decarboxylase (n-C18:0) (EC 4.1.1.65), encoded by WP_043339132.1.
- H2O + 1,2-dioctadecanoyl-sn-glycerol 3-phosphate → 1,2-Diacyl-sn-glycerol (dioctadecanoyl, n-C18:0) + Phosphate in the cytosol. Phosphatidate phosphatase (n-C18:0), no gene assigned.
- 1,2-Diacyl-sn-glycerol (dioctadecanoyl, n-C18:0) + ATP → ADP + H+ + 1,2-dioctadecanoyl-sn-glycerol 3-phosphate in the cytosol. Diacylglycerol kinase (n-C18:0), encoded by WP_052389238.1.
- H2O + Octadecanoyl-phosphate (n-C18:0) → 2 H+ + Octadecanoate (n-C18:0) + Phosphate in the cytosol. Acylphosphatase (C18:0), encoded by WP_043337638.1.
- H+ + Cis-octadec-11-enoyl-[acyl-carrier protein] (n-C18:1) + Phosphate → Acyl carrier protein + Octadecanoyl-phosphate (n-C18:1) in the cytosol. Acyl-(acyl carrier protein):phosphate acyltransferase (C18:1), encoded by WP_043341470.1 or (WP_043338033.1 and WP_043341470.1).
- Glycerol 3-phosphate + Octadecanoyl-phosphate (n-C18:1) → 1-octadec-11-enoyl-sn-glycerol 3-phosphate + H+ + Phosphate in the cytosol. Acyl-phosphate:glycerol-3-phosphate acyltransferase (C18:1), encoded by WP_043334994.1.
- 1-octadec-11-enoyl-sn-glycerol 3-phosphate + Cis-octadec-11-enoyl-[acyl-carrier protein] (n-C18:1) → Acyl carrier protein + 1,2-dioctadec-11-enoyl-sn-glycerol 3-phosphate in the cytosol. 1-octadec-7-enoyl-sn-glycerol 3-phosphate O-acyltransferase (n-C18:1) (EC 2.3.1.51), encoded by WP_043334704.1.
- CTP + H+ + 1,2-dioctadec-11-enoyl-sn-glycerol 3-phosphate → CDP-1,2-dioctadec-11-enoylglycerol + Diphosphate in the cytosol. CDP-diacylglycerol synthetase (n-C18:1) (EC 2.7.7.41), encoded by WP_043340125.1 or WP_084112251.1.
- CDP-1,2-dioctadec-11-enoylglycerol + Glycerol 3-phosphate → CMP + H+ + Phosphatidylglycerophosphate (dioctadec-11-enoyl, n-C18:1) in the cytosol. Phosphatidylglycerol synthase (n-C18:1) (EC 2.7.8.5), encoded by WP_043335926.1 or WP_084112459.1.
- H2O + Phosphatidylglycerophosphate (dioctadec-11-enoyl, n-C18:1) → Phosphatidylglycerol (dioctadec-11-enoyl, n-C18:1) + Phosphate in the cytosol. Phosphatidylglycerol phosphate phosphatase (n-C18:1) (EC 3.1.3.27), encoded by WP_043340746.1.
- H2O + 1,2-dioctadec-11-enoyl-sn-glycerol 3-phosphate → 1,2-Diacyl-sn-glycerol (dioctadec-11-enoyl, n-C18:1) + Phosphate in the cytosol. Phosphatidate phosphatase (n-C18:1), no gene assigned.
- 1,2-Diacyl-sn-glycerol (dioctadec-11-enoyl, n-C18:1) + ATP → ADP + H+ + 1,2-dioctadec-11-enoyl-sn-glycerol 3-phosphate in the cytosol. Diacylglycerol kinase (n-C18:1), encoded by WP_052389238.1.
- H2O + Octadecanoyl-phosphate (n-C18:1) → 2 H+ + Octadecenoate (n-C18:1) + Phosphate in the cytosol. Acylphosphatase (C18:1), encoded by WP_043337638.1.
- 2-Acyl-sn-glycero-3-phosphoethanolamine (n-C18:1) + ATP + Octadecenoate (n-C18:1) → AMP + Phosphatidylethanolamine (dioctadec-11-enoyl, n-C18:1) + Diphosphate in the cytosol. 2-acyl-glycerophospho-ethanolamine acyltransferase (n-C18:1), encoded by WP_043340126.1 or WP_043340269.1.
- Sn-Glycero-3-phosphocholine + H2O → Choline + Glycerol 3-phosphate + H+ in the cytosol. Glycerophosphodiester phosphodiesterase (Glycerophosphocholine) (EC 3.1.4.46), encoded by WP_052388697.1.
- Glycerol 3-phosphate + NAD+ ⇌ Dihydroxyacetone phosphate + H+ + NADH in the cytosol. Glycerol-3-phosphate dehydrogenase (NAD) (EC 1.1.1.94), encoded by WP_043334468.1 or WP_043334939.1.
- Sn-Glycero-3-phosphocholine + H2O → Choline + Glycerol 3-phosphate + H+ in the periplasm. Glycerophosphodiester phosphodiesterase (Glycerophosphocholine) (EC 3.1.4.46), no gene assigned.
- Sn-Glycero-3-phosphoethanolamine + H2O → Ethanolamine + Glycerol 3-phosphate + H+ in the cytosol. Glycerophosphodiester phosphodiesterase (Glycerophosphoethanolamine) (EC 3.1.4.46), encoded by WP_052388697.1 or WP_052388705.1.
- Glycerophosphoserine + H2O → Glycerol 3-phosphate + H+ + L-Serine in the cytosol. Glycerophosphodiester phosphodiesterase (Glycerophosphoserine) (EC 3.1.4.46), encoded by WP_052388697.1.
- Glycerophosphoglycerol + H2O → Glycerol + Glycerol 3-phosphate + H+ in the cytosol. Glycerophosphodiester phosphodiesterase (Glycerophosphoglycerol) (EC 3.1.4.46), encoded by WP_052388697.1.
- Sn-Glycero-3-phospho-1-inositol + H2O → Glycerol 3-phosphate + H+ + Myo-Inositol in the cytosol. Glycerophosphodiester phosphodiesterase (Glycerophosphoinositol) (EC 3.1.4.44), encoded by WP_052388697.1.
- H2O + Phosphatidylglycerophosphate (didodecanoyl, n-C12:0) → Phosphatidylglycerol (didodecanoyl, n-C12:0) + Phosphate in the periplasm. Phosphatidylglycerol phosphate phosphatase (periplasm, n-C14:0) (EC 3.1.3.27), encoded by WP_043340746.1.
- 2 Phosphatidylglycerol (didodecanoyl, n-C12:0) ⇌ Cardiolipin (tetradodecanoyl, n-C12:0) + Glycerol in the periplasm. Cardiolipin synthase (periplasmic, n-C12:0), encoded by WP_043338224.1 or WP_052389291.1.
- Cardiolipin (tetradodecanoyl, n-C12:0) + H2O → H+ + 1,2-didodecanoyl-sn-glycerol 3-phosphate + Phosphatidylglycerol (didodecanoyl, n-C12:0) in the periplasm. Cardiolipin hydrolase (periplasm, n-C12:0), no gene assigned.
- H2O + 1,2-didodecanoyl-sn-glycerol 3-phosphate → 1-dodecanoyl-sn-glycerol 3-phosphate + Dodecanoate (n-C12:0) + H+ in the periplasm. Phospholipase A2 (phosphatidate, n-C12:0) (periplasm) (EC 3.1.1.4), no gene assigned.
- 1-dodecanoyl-sn-glycerol 3-phosphate + H2O → Dodecanoate (n-C12:0) + Glycerol 3-phosphate + H+ in the periplasm. Lysophospholipase L1 (2-acylglycerophosphotidate, n-C12:0) (periplasm) (EC 3.1.1.5), encoded by WP_084112418.1.
- H2O + Phosphatidylglycerol (didodecanoyl, n-C12:0) → 1-Acyl-sn-glycero-3-phosphoglycerol (n-C12:0) + Dodecanoate (n-C12:0) + H+ in the periplasm. Phospholipase A2 (phosphatidylglycerol, n-C12:0) (periplasm), no gene assigned.
- 1-Acyl-sn-glycero-3-phosphoglycerol (n-C12:0) + H2O → Dodecanoate (n-C12:0) + Glycerophosphoglycerol + H+ in the periplasm. Lysophospholipase L1 (2-acylglycerophosphoglycerol, n-C12:0) (periplasm), encoded by WP_084112418.1.
- 2 Phosphatidylglycerol (ditetradecanoyl, n-C14:0) ⇌ Cardiolipin (tetratetradecanoyl, n-C14:0) + Glycerol in the periplasm. Cardiolipin synthase (periplasmic, n-C14:0), encoded by WP_043338224.1 or WP_052389291.1.
- Cardiolipin (tetratetradecanoyl, n-C14:0) + H2O → H+ + 1,2-ditetradecanoyl-sn-glycerol 3-phosphate + Phosphatidylglycerol (ditetradecanoyl, n-C14:0) in the periplasm. Cardiolipin hydrolase (periplasm, n-C14:0), no gene assigned.
- H2O + 1,2-ditetradecanoyl-sn-glycerol 3-phosphate → 1-tetradecanoyl-sn-glycerol 3-phosphate + H+ + Tetradecanoate (n-C14:0) in the periplasm. Phospholipase A2 (phosphatidate, n-C14:0) (periplasm) (EC 3.1.1.4), no gene assigned.
- 1-tetradecanoyl-sn-glycerol 3-phosphate + H2O → Glycerol 3-phosphate + H+ + Tetradecanoate (n-C14:0) in the periplasm. Lysophospholipase L1 (2-acylglycerophosphotidate, n-C14:0) (periplasm) (EC 3.1.1.5), encoded by WP_084112418.1.
- 2 Phosphatidylglycerol (ditetradec-7-enoyl, n-C14:1) ⇌ Cardiolipin (tetratetradec-7-enoyl, n-C14:1) + Glycerol in the periplasm. Cardiolipin synthase (periplasmic, n-C14:1), encoded by WP_043338224.1 or WP_052389291.1.
- Cardiolipin (tetratetradec-7-enoyl, n-C14:1) + H2O → H+ + 1,2-ditetradec-7-enoyl-sn-glycerol 3-phosphate + Phosphatidylglycerol (ditetradec-7-enoyl, n-C14:1) in the periplasm. Cardiolipin hydrolase (periplasm, n-C14:1), no gene assigned.
- H2O + 1,2-ditetradec-7-enoyl-sn-glycerol 3-phosphate → 1-tetradec-7-enoyl-sn-glycerol 3-phosphate + H+ + Tetradecenoate (n-C14:1) in the periplasm. Phospholipase A2 (phosphatidate, n-C14:1) (periplasm) (EC 3.1.1.4), no gene assigned.
- 1-tetradec-7-enoyl-sn-glycerol 3-phosphate + H2O → Glycerol 3-phosphate + H+ + Tetradecenoate (n-C14:1) in the periplasm. Lysophospholipase L1 (2-acylglycerophosphotidate, n-C14:1) (periplasm) (EC 3.1.1.5), encoded by WP_084112418.1.
- 2 Phosphatidylglycerol (dihexadecanoyl, n-C16:0) ⇌ Cardiolipin (tetrahexadecanoyl, n-C16:0) + Glycerol in the periplasm. Cardiolipin synthase (periplasmic, n-C16:0), encoded by WP_043338224.1 or WP_052389291.1.
- Cardiolipin (tetrahexadecanoyl, n-C16:0) + H2O → H+ + 1,2-dihexadecanoyl-sn-glycerol 3-phosphate + Phosphatidylglycerol (dihexadecanoyl, n-C16:0) in the periplasm. Cardiolipin hydrolase (periplasm, n-C16:0), no gene assigned.
- H2O + 1,2-dihexadecanoyl-sn-glycerol 3-phosphate → 1-hexadecanoyl-sn-glycerol 3-phosphate + H+ + Hexadecanoate (n-C16:0) in the periplasm. Phospholipase A2 (phosphatidate, n-C16:0) (periplasm) (EC 3.1.1.4), no gene assigned.
- 1-hexadecanoyl-sn-glycerol 3-phosphate + H2O → Glycerol 3-phosphate + H+ + Hexadecanoate (n-C16:0) in the periplasm. Lysophospholipase L1 (2-acylglycerophosphotidate, n-C16:0) (periplasm) (EC 3.1.1.5), encoded by WP_084112418.1.
- 2 Phosphatidylglycerol (dihexadec-9-enoyl, n-C16:1) ⇌ Cardiolipin (tetrahexadec-9-enoyl, n-C16:1) + Glycerol in the periplasm. Cardiolipin synthase (periplasmic, n-C16:1), encoded by WP_043338224.1 or WP_052389291.1.
- Cardiolipin (tetrahexadec-9-enoyl, n-C16:1) + H2O → H+ + 1,2-dihexadec-9-enoyl-sn-glycerol 3-phosphate + Phosphatidylglycerol (dihexadec-9-enoyl, n-C16:1) in the periplasm. Cardiolipin hydrolase (periplasm, n-C16:1), no gene assigned.
- H2O + 1,2-dihexadec-9-enoyl-sn-glycerol 3-phosphate → 1-hexadec-9-enoyl-sn-glycerol 3-phosphate + H+ + Hexadecenoate (n-C16:1) in the periplasm. Phospholipase A2 (phosphatidate, n-C16:1) (periplasm), no gene assigned.
- 1-hexadec-9-enoyl-sn-glycerol 3-phosphate + H2O → Glycerol 3-phosphate + H+ + Hexadecenoate (n-C16:1) in the periplasm. Lysophospholipase L1 (2-acylglycerophosphotidate, n-C16:1) (periplasm), encoded by WP_084112418.1.
- 2 Phosphatidylglycerol (dioctadecanoyl, n-C18:0) ⇌ Cardiolipin (tetraoctadecanoyl, n-C18:0) + Glycerol in the periplasm. Cardiolipin synthase (periplasmic, n-C18:0), encoded by WP_043338224.1 or WP_052389291.1.
- Cardiolipin (tetraoctadecanoyl, n-C18:0) + H2O → H+ + 1,2-dioctadecanoyl-sn-glycerol 3-phosphate + Phosphatidylglycerol (dioctadecanoyl, n-C18:0) in the periplasm. Cardiolipin hydrolase (periplasm, n-C18:0), no gene assigned.
- H2O + 1,2-dioctadecanoyl-sn-glycerol 3-phosphate → 1-octadecanoyl-sn-glycerol 3-phosphate + H+ + Octadecanoate (n-C18:0) in the periplasm. Phospholipase A2 (phosphatidate, n-C18:0) (periplasm) (EC 3.1.1.4), no gene assigned.
- 1-octadecanoyl-sn-glycerol 3-phosphate + H2O → Glycerol 3-phosphate + H+ + Octadecanoate (n-C18:0) in the periplasm. Lysophospholipase L1 (2-acylglycerophosphotidate, n-C18:0) (periplasm) (EC 3.1.1.5), encoded by WP_084112418.1.
- 2 Phosphatidylglycerol (dioctadec-11-enoyl, n-C18:1) ⇌ Cardiolipin (tetraoctadec-11-enoyl, n-C18:1) + Glycerol in the periplasm. Cardiolipin synthase (periplasmic, n-C18:1), encoded by WP_043338224.1 or WP_052389291.1.
- Cardiolipin (tetraoctadec-11-enoyl, n-C18:1) + H2O → H+ + 1,2-dioctadec-11-enoyl-sn-glycerol 3-phosphate + Phosphatidylglycerol (dioctadec-11-enoyl, n-C18:1) in the periplasm. Cardiolipin hydrolase (periplasm, n-C18:1), no gene assigned.
- H2O + 1,2-dioctadec-11-enoyl-sn-glycerol 3-phosphate → 1-octadec-11-enoyl-sn-glycerol 3-phosphate + H+ + Octadecenoate (n-C18:1) in the periplasm. Phospholipase A2 (phosphatidate, n-C18:1) (periplasm), no gene assigned.
- 1-octadec-11-enoyl-sn-glycerol 3-phosphate + H2O → Glycerol 3-phosphate + H+ + Octadecenoate (n-C18:1) in the periplasm. Lysophospholipase L1 (2-acylglycerophosphotidate, n-C18:1) (periplasm), encoded by WP_084112418.1.
- H2O + Phosphatidylglycerophosphate (ditetradecanoyl, n-C14:0) → Phosphatidylglycerol (ditetradecanoyl, n-C14:0) + Phosphate in the periplasm. Phosphatidylglycerol phosphate phosphatase (periplasm, n-C14:0), encoded by WP_043340746.1.
- H2O + Phosphatidylglycerophosphate (ditetradec-7-enoyl, n-C14:1) → Phosphatidylglycerol (ditetradec-7-enoyl, n-C14:1) + Phosphate in the periplasm. Phosphatidylglycerol phosphate phosphatase (periplasm, n-C14:1), encoded by WP_043340746.1.
- H2O + Phosphatidylglycerophosphate (dihexadecanoyl, n-C16:0) → Phosphatidylglycerol (dihexadecanoyl, n-C16:0) + Phosphate in the periplasm. Phosphatidylglycerol phosphate phosphatase (periplasm, n-C16:0) (EC 3.1.3.27), encoded by WP_043340746.1.
- H2O + Phosphatidylglycerophosphate (dihexadec-9-enoyl, n-C16:1) → Phosphatidylglycerol (dihexadec-9-enoyl, n-C16:1) + Phosphate in the periplasm. Phosphatidylglycerol phosphate phosphatase (periplasm, n-C16:1) (EC 3.1.3.27), encoded by WP_043340746.1.
- H2O + Phosphatidylglycerophosphate (dioctadecanoyl, n-C18:0) → Phosphatidylglycerol (dioctadecanoyl, n-C18:0) + Phosphate in the periplasm. Phosphatidylglycerol phosphate phosphatase (periplasm, n-C18:0) (EC 3.1.3.27), encoded by WP_043340746.1.
- H2O + Phosphatidylglycerophosphate (dioctadec-11-enoyl, n-C18:1) → Phosphatidylglycerol (dioctadec-11-enoyl, n-C18:1) + Phosphate in the periplasm. Phosphatidylglycerol phosphate phosphatase (periplasm, n-C18:1) (EC 3.1.3.27), encoded by WP_043340746.1.
- H2O + Phosphatidylethanolamine (didodecanoyl, n-C12:0) → 2-Acyl-sn-glycero-3-phosphoethanolamine (n-C12:0) + Dodecanoate (n-C12:0) + H+ in the periplasm. Phospholipase A1 (phosphatidylethanolamine, n-C12:0) (periplasm), no gene assigned.
- H2O + Phosphatidylethanolamine (ditetradecanoyl, n-C14:0) → 2-Acyl-sn-glycero-3-phosphoethanolamine (n-C14:0) + H+ + Tetradecanoate (n-C14:0) in the periplasm. Phospholipase A1 (phosphatidylethanolamine, n-C14:0) (periplasm), no gene assigned.
- H2O + Phosphatidylethanolamine (ditetradec-7-enoyl, n-C14:1) → 2-Acyl-sn-glycero-3-phosphoethanolamine (n-C14:1) + H+ + Tetradecenoate (n-C14:1) in the periplasm. Phospholipase A1 (phosphatidylethanolamine, n-C14:1) (periplasm), no gene assigned.
- H2O + Phosphatidylethanolamine (dihexadec-9enoyl, n-C16:1) → 2-Acyl-sn-glycero-3-phosphoethanolamine (n-C16:1) + H+ + Hexadecenoate (n-C16:1) in the periplasm. Phospholipase A1 (phosphatidylethanolamine, n-C16:1) (periplasm), no gene assigned.
- H2O + Phosphatidylethanolamine (dioctadec-11-enoyl, n-C18:1) → 2-Acyl-sn-glycero-3-phosphoethanolamine (n-C18:1) + H+ + Octadecenoate (n-C18:1) in the periplasm. Phospholipase A1 (phosphatidylethanolamine, n-C18:1) (periplasm), no gene assigned.
- H2O + Phosphatidylethanolamine (dihexadecanoyl, n-C16:0) → 1-Acyl-sn-glycero-3-phosphoethanolamine (n-C16:0) + H+ + Hexadecanoate (n-C16:0) in the periplasm. Phospholipase A2 (phosphatidylethanolamine, n-C16:0) (periplasm), no gene assigned.
- 1-Acyl-sn-glycero-3-phosphoethanolamine (n-C16:0) + H2O → Sn-Glycero-3-phosphoethanolamine + H+ + Hexadecanoate (n-C16:0) in the periplasm. Lysophospholipase L1 (2-acylglycerophosphoethanolamine, n-C16:0) (periplasm), encoded by WP_084112418.1.
- H2O + Phosphatidylethanolamine (dioctadecanoyl, n-C18:0) → 1-Acyl-sn-glycero-3-phosphoethanolamine (n-C18:0) + H+ + Octadecanoate (n-C18:0) in the periplasm. Phospholipase A2 (phosphatidylethanolamine, n-C18:0) (periplasm), no gene assigned.
- 1-Acyl-sn-glycero-3-phosphoethanolamine (n-C18:0) + H2O → Sn-Glycero-3-phosphoethanolamine + H+ + Octadecanoate (n-C18:0) in the periplasm. Lysophospholipase L1 (2-acylglycerophosphoethanolamine, n-C18:0) (periplasm), encoded by WP_084112418.1.